Organism: Calocera viscosa TUFC12733. Proteins placed by automatic annotation (unreviewed entries).

Sub-pathway: lanosterol from farnesyl diphosphate
Step 1 of 3: squalene synthase (EC 2.5.1.21). Genes: CALVIDRAFT_532157 (A0A167RY37)
  2 (2E,6E)-farnesyl diphosphate + NADH + H(+) = squalene + 2 diphosphate + NAD(+) [RHEA:32299]
  2 (2E,6E)-farnesyl diphosphate + NADPH + H(+) = squalene + 2 diphosphate + NADP(+) [RHEA:32295]
Step 2 of 3: squalene monooxygenase (EC 1.14.14.17). Genes: CALVIDRAFT_551690 (A0A167G1W9)
  squalene + reduced [NADPH--hemoprotein reductase] + O2 = (S)-2,3-epoxysqualene + oxidized [NADPH--hemoprotein reductase] + H2O + H(+) [RHEA:25282]

Pathway: lanosterol biosynthesis (terpene metabolism) in Calocera viscosa TUFC12733.
